Protein glycosylation in Corynebacterium silvaticum

Class: Protein modification. Proteins placed by automatic annotation (unreviewed entries).

Other members. Genes: CBE74_04165 (A0A7Y4P8Z5)
